MapMan bin: Protein biosynthesis > organelle machinery > plastidial ribosome > large ribosomal subunit proteome > component psRPL31
Species: Brassica rapa
Database: MapMan bin assignment (PLAZA 5.0)
Identifier: 17.7.2.1.26
Parent bin: Protein biosynthesis > organelle machinery > plastidial ribosome > large ribosomal subunit proteome

Genes assigned to this bin (2):
- BraA07t31631Z
- BraA05t19277Z
